(S)-allantoin degradation in Neoaquamicrobium microcysteis

Class: Nitrogen metabolism. Proteins placed by automatic annotation (unreviewed entries).

Member: ureidoglycolate lyase (EC 4.3.2.3). Genes: allA (FY036_20615, A0A5D4GQ38)
  (S)-ureidoglycolate = urea + glyoxylate [RHEA:11304]
